A KEGG organism pathway
Organism: Streptomyces buecherae (Prokaryotes > Bacteria > Actinomycetota > Streptomyces)
Derived from the reference map by orthology, which does not show that the pathway is active here.

Reactions
* alpha-Aminopropiononitrile => Alanine. alpha-Aminopropiononitrile + 2 H2O <=> Alanine + Ammonia (R03542, EC 3.5.5.1). Catalysed by nitrilase: H7H31_30570.
* gamma-Amino-gamma-cyanobutanoate => Glutamate. gamma-Amino-gamma-cyanobutanoate + 2 H2O <=> Glutamate + Ammonia (R01887, EC 3.5.5.1). Catalysed by nitrilase: H7H31_30570.
* L-Asparagine => L-Aspartate. L-Asparagine + H2O <=> L-Aspartate + Ammonia (R00485, EC 3.5.1.1). Catalysed by L-asparaginase / beta-aspartyl-peptidase: H7H31_32045.
* 3-Cyano-L-alanine => gamma-Glutamyl-beta-cyanoalanine. 3-Cyano-L-alanine + L-Glutamate <=> gamma-Glutamyl-beta-cyanoalanine + H2O (R03970, EC 2.3.2.2). Catalysed by gamma-glutamyltranspeptidase / glutathione hydrolase: H7H31_05540, H7H31_05575.
* 3-Aminopropiononitrile => gamma-Glutamyl-beta-aminopropiononitrile. 3-Aminopropiononitrile + L-Glutamate <=> gamma-Glutamyl-beta-aminopropiononitrile + H2O (R03971, EC 2.3.2.2). Catalysed by gamma-glutamyltranspeptidase / glutathione hydrolase: H7H31_05540, H7H31_05575.
* Dhurrin => (S)-4-Hydroxymandelonitrile. Dhurrin + H2O <=> (S)-4-Hydroxymandelonitrile + beta-D-Glucose (R10035, EC 3.2.1.21). Catalysed by beta-glucosidase: H7H31_31970.
* Glycine <=> L-Serine. 5,10-Methylenetetrahydrofolate + Glycine + H2O <=> Tetrahydrofolate + L-Serine (R00945, EC 2.1.2.1). Catalysed by glycine hydroxymethyltransferase: H7H31_08550, H7H31_09210.
* Prunasin => Mandelonitrile. Prunasin + H2O <=> Mandelonitrile + D-Glucose (R02558, EC 3.2.1.21). Catalysed by beta-glucosidase: H7H31_31970.
* Amygdalin => Prunasin. Prunasin + D-Glucose <=> Amygdalin + H2O (R02985, EC 3.2.1.21). Catalysed by beta-glucosidase: H7H31_31970.
* Lotaustralin => (2R)-2-Hydroxy-2-methylbutanenitrile. Lotaustralin + H2O <=> (2R)-2-Hydroxy-2-methylbutanenitrile + beta-D-Glucose (R10039, EC 3.2.1.21). Catalysed by beta-glucosidase: H7H31_31970.
* Linamarin => Acetone cyanohydrin. Linamarin + H2O <=> Acetone cyanohydrin + beta-D-Glucose (R10040, EC 3.2.1.21). Catalysed by beta-glucosidase: H7H31_31970.

The pathway described above: Cyanoamino acid metabolism - Streptomyces buecherae
KEGG pathway sby00460
Class: Metabolism > Metabolism of other amino acids
